Organism: Paenibacillus taihuensis. Proteins placed by automatic annotation (unreviewed entries).

Sub-pathway: AMP from ADP
Step 1 of 1: adenylate kinase (EC 2.7.4.3). Genes: adk (A8990_13521, A0A3D9R4R0)
  AMP + ATP = 2 ADP [RHEA:12973]

Sub-pathway: AMP from adenine
Step 1 of 1: adenine phosphoribosyltransferase (EC 2.4.2.7). Genes: apt (A8990_11512, A0A3D9RWY5)
  AMP + diphosphate = 5-phospho-alpha-D-ribose 1-diphosphate + adenine [RHEA:16609]

Pathway: AMP biosynthesis via salvage pathway (purine metabolism) in Paenibacillus taihuensis.
